MapMan bin: Amino acid metabolism > biosynthesis > shikimate family > shikimate pathway
Species: Brassica rapa
Database: MapMan bin assignment (PLAZA 5.0)
Identifier: 4.1.5.1
Parent bin: Amino acid metabolism > biosynthesis > shikimate family
Child terms with annotated genes: Amino acid metabolism > biosynthesis > shikimate family > shikimate pathway > 3-deoxy-D-arabino-heptulosonate 7-phosphate (DAHP) synthase (5); Amino acid metabolism > biosynthesis > shikimate family > shikimate pathway > 3-dehydroquinate synthase (1); Amino acid metabolism > biosynthesis > shikimate family > shikimate pathway > 3-dehydroquinate dehydratase and shikimate dehydrogenase (3); Amino acid metabolism > biosynthesis > shikimate family > shikimate pathway > shikimate kinase (3); Amino acid metabolism > biosynthesis > shikimate family > shikimate pathway > 5-enolpyruvyl-shikimate 3-phosphate (EPSP) synthase (3); Amino acid metabolism > biosynthesis > shikimate family > shikimate pathway > chorismate synthase (2)

Amino acid metabolism > biosynthesis > shikimate family > shikimate pathway > 3-deoxy-D-arabino-heptulosonate 7-phosphate (DAHP) synthase (5):
BraA01t00087Z, BraA01t00458Z, BraA07t31868Z, BraA08t34783Z, BraA09t39717Z

Amino acid metabolism > biosynthesis > shikimate family > shikimate pathway > 3-dehydroquinate synthase (1):
BraA09t36659Z

Amino acid metabolism > biosynthesis > shikimate family > shikimate pathway > 3-dehydroquinate dehydratase and shikimate dehydrogenase (3):
BraA05t22888Z, BraA01t04444Z, BraA03t12642Z

Amino acid metabolism > biosynthesis > shikimate family > shikimate pathway > shikimate kinase (3):
BraA01t00050Z BraA04t17289Z BraA06t27090Z

Amino acid metabolism > biosynthesis > shikimate family > shikimate pathway > 5-enolpyruvyl-shikimate 3-phosphate (EPSP) synthase (3):
BraA03t11716Z, BraA04t18834Z, BraA05t19503Z

Amino acid metabolism > biosynthesis > shikimate family > shikimate pathway > chorismate synthase (2):
- BraA05t20991Z
- BraA08t32466Z
